Glutathione biosynthesis in Acanthamoeba castellanii str. Neff

Class: Sulfur metabolism. Proteins placed by automatic annotation (unreviewed entries).

Sub-pathway: glutathione from L-cysteine and L-glutamate
Step 1 of 2: glutamate--cysteine ligase (EC 6.3.2.2). Genes: ACA1_165650 (L8HFP6), ACA1_165670 (L8HIX1)
  L-cysteine + L-glutamate + ATP = gamma-L-glutamyl-L-cysteine + ADP + phosphate + H(+) [RHEA:13285]
Step 2 of 2: glutathione synthase (EC 6.3.2.3). Genes: ACA1_164940 (L8GRT6)
  gamma-L-glutamyl-L-cysteine + glycine + ATP = glutathione + ADP + phosphate + H(+) [RHEA:13557]
